A KEGG organism pathway
Organism: Kwoniella dendrophila (Eukaryotes > Fungi > Basidiomycetes > Tremellomycetes)
Projected from a reference pathway through KEGG orthologs, so not all of it need apply to this organism.

Genes:
  L201_003643 (91094313): DNA-directed RNA polymerase I subunit RPA1 [K02999; EC 2.7.7.6]
  L201_007350 (91098019): DNA-directed RNA polymerase I subunit RPA12 [K03000]
  L201_006345 (91097014): DNA-directed RNA polymerase I subunit RPA2 [K03002; EC 2.7.7.6]
  L201_000771 (91091443): DNA-directed RNA polymerase I subunit RPA43 [K03004]
  L201_000195 (91090867): DNA-directed RNA polymerase I subunit RPA49 [K03005]
  L201_005665 (91096335): DNA-directed RNA polymerase II subunit RPB1 [K03006; EC 2.7.7.6]
  L201_000114 (91090786): DNA-directed RNA polymerases I, II, and III subunit RPABC5 [K03007]
  L201_004993 (91095663): DNA-directed RNA polymerase II subunit RPB11 [K03008]
  L201_003628 (91094298): DNA-directed RNA polymerase II subunit RPB2 [K03010; EC 2.7.7.6]
  L201_005832 (91096502): DNA-directed RNA polymerase II subunit RPB3 [K03011]
  L201_007532 (91098200): DNA-directed RNA polymerase II subunit RPB4 [K03012]
  L201_007140 (91097809): DNA-directed RNA polymerases I, II, and III subunit RPABC1 [K03013]
  L201_007848 (91098516): DNA-directed RNA polymerases I, II, and III subunit RPABC2 [K03014]
  L201_002207 (91092879): DNA-directed RNA polymerase II subunit RPB7 [K03015]
  L201_006661 (91097330): DNA-directed RNA polymerases I, II, and III subunit RPABC3 [K03016]
  L201_006059 (91096729): DNA-directed RNA polymerase III subunit RPC1 [K03018; EC 2.7.7.6]
  L201_005478 (91096148): DNA-directed RNA polymerase III subunit RPC11 [K03019]
  L201_000193 (91090865): DNA-directed RNA polymerases I and III subunit RPAC2 [K03020]
  L201_003868 (91094538): DNA-directed RNA polymerase III subunit RPC2 [K03021; EC 2.7.7.6]
  L201_001675 (91092347): DNA-directed RNA polymerase III subunit RPC8 [K03022]
  L201_001441 (91092113): DNA-directed RNA polymerase III subunit RPC7 [K03024]
  L201_006324 (91096993): DNA-directed RNA polymerase III subunit RPC6 [K03025]
  L201_008092 (91098760): DNA-directed RNA polymerase III subunit RPC4 [K03026]
  L201_003611 (91094281): DNA-directed RNA polymerases I and III subunit RPAC1 [K03027]
  L201_007209 (91097878): DNA-directed RNA polymerase III subunit RPC5 [K14721]

The pathway described above: RNA polymerase - Kwoniella dendrophila
KEGG pathway kep03020
Class: Genetic Information Processing > Transcription
